ADP-L-glycero-beta-D-manno-heptose biosynthesis in Polynucleobacter hirudinilacicola

Class: Nucleotide-sugar biosynthesis. Proteins placed by automatic annotation (unreviewed entries).

Sub-pathway: ADP-L-glycero-beta-D-manno-heptose from D-glycero-beta-D-manno-heptose 7-phosphate
Step 4 of 4: ADP-glyceromanno-heptose 6-epimerase (EC 5.1.3.20). Genes: hldD (B6A14_04395, A0A210RVP0)
  ADP-D-glycero-beta-D-manno-heptose = ADP-L-glycero-beta-D-manno-heptose [RHEA:17577]
